Protein biosynthesis > organelle machinery > plastidial ribosome > large ribosomal subunit proteome > component psRPL22
Solanum lycopersicum, MapMan bin assignment (PLAZA 5.0)

Identifier: 17.7.2.1.20
Parent bin: Protein biosynthesis > organelle machinery > plastidial ribosome > large ribosomal subunit proteome

Genes assigned to this bin (1):
- Solyc00g500034.1
